7,8-dihydroneopterin triphosphate biosynthesis in Flavivirga aquatica

Class: Cofactor biosynthesis. Proteins placed by automatic annotation (unreviewed entries).

Sub-pathway: 7,8-dihydroneopterin triphosphate from GTP
Step 1 of 1: GTP cyclohydrolase I (EC 3.5.4.16). Genes: folE (A8C32_05895, A0A1E5SJV0), folE (A8C32_00260, A0A1E5TBN9)
  GTP + H2O = 7,8-dihydroneopterin 3'-triphosphate + formate + H(+) [RHEA:17473]
